One subsystem of EMBL GEMs Mycobacterium chubuense NBB4, a genome-scale metabolic model of Mycobacterium chubuense NBB4: 88 reactions and 26 genes.
The model file names no subsystems; reactions are grouped by the subsystem or pathway that their identifiers have in BiGG, VMH, KEGG or MetaCyc, so a group may be only a fragment of its pathway.

1. Diacylglycerol kinase (n-C12:0)
   1,2-Diacyl-sn-glycerol (didodecanoyl, n-C12:0) + ATP → ADP + H+ + 1,2-didodecanoyl-sn-glycerol 3-phosphate  (cytosol)
   Genes: WP_041783136.1

2. CDP-diacylglycerol synthetase (n-C12:0), EC 2.7.7.41
   CTP + H+ + 1,2-didodecanoyl-sn-glycerol 3-phosphate → CDP-1,2-didodecanoylglycerol + Diphosphate  (cytosol)
   Genes: WP_014815313.1

3. Phosphatidylserine syntase (n-C12:0), EC 2.7.8.8
   CDP-1,2-didodecanoylglycerol + L-Serine → CMP + H+ + Phosphatidylserine (didodecanoyl, n-C12:0)  (cytosol)

4. Phosphatidylserine decarboxylase (n-C12:0), EC 4.1.1.65
   H+ + Phosphatidylserine (didodecanoyl, n-C12:0) → CO2 + Phosphatidylethanolamine (didodecanoyl, n-C12:0)  (cytosol)
   Genes: WP_014817329.1

5. Diacylglycerol kinase (n-C14:0)
   1,2-Diacyl-sn-glycerol (ditetradecanoyl, n-C14:0) + ATP → ADP + H+ + 1,2-ditetradecanoyl-sn-glycerol 3-phosphate  (cytosol)
   Genes: WP_041783136.1

6. CDP-diacylglycerol synthetase (n-C14:0), EC 2.7.7.41
   CTP + H+ + 1,2-ditetradecanoyl-sn-glycerol 3-phosphate → CDP-1,2-ditetradecanoylglycerol + Diphosphate  (cytosol)
   Genes: WP_014815313.1

7. Phosphatidylserine syntase (n-C14:0)
   CDP-1,2-ditetradecanoylglycerol + L-Serine → CMP + H+ + Phosphatidylserine (ditetradecanoyl, n-C14:0)  (cytosol)

8. Phosphatidylserine decarboxylase (n-C14:0)
   H+ + Phosphatidylserine (ditetradecanoyl, n-C14:0) → CO2 + Phosphatidylethanolamine (ditetradecanoyl, n-C14:0)  (cytosol)
   Genes: WP_014817329.1

9. Diacylglycerol kinase (n-C16:0), EC 2.7.1.107
   1,2-Diacyl-sn-glycerol (dihexadecanoyl, n-C16:0) + ATP → ADP + H+ + 1,2-dihexadecanoyl-sn-glycerol 3-phosphate  (cytosol)
   Genes: WP_041782473.1 or WP_041783136.1

10. CDP-diacylglycerol synthetase (n-C16:0), EC 2.7.7.41
   CTP + H+ + 1,2-dihexadecanoyl-sn-glycerol 3-phosphate → CDP-1,2-dihexadecanoylglycerol + Diphosphate  (cytosol)
   Genes: WP_014815237.1 or WP_014815313.1

11. CDPPT160
   CDP-1,2-dihexadecanoylglycerol + Myo-Inositol → CMP + H+ + Phosphatidyl 1D myo inositol  (cytosol)
   Genes: WP_014815542.1

12. Phosphatidylglycerol synthase (n-C16:0), EC 2.7.8.5
   CDP-1,2-dihexadecanoylglycerol + Glycerol 3-phosphate → CMP + H+ + Phosphatidylglycerophosphate (dihexadecanoyl, n-C16:0)  (cytosol)
   Genes: WP_014815986.1 or WP_041781846.1

13. Phosphatidylserine syntase (n-C16:0), EC 2.7.8.8
   CDP-1,2-dihexadecanoylglycerol + L-Serine → CMP + H+ + Phosphatidylserine (dihexadecanoyl, n-C16:0)  (cytosol)
   Genes: WP_014813836.1

14. Phosphatidylserine decarboxylase (n-C16:0), EC 4.1.1.65
   H+ + Phosphatidylserine (dihexadecanoyl, n-C16:0) → CO2 + Phosphatidylethanolamine (dihexadecanoyl, n-C16:0)  (cytosol)
   Genes: WP_014813837.1 or WP_014817329.1

15. Diacylglycerol kinase (n-C16:1)
   1,2-Diacyl-sn-glycerol (dihexadec-9-enoyl, n-C16:1) + ATP → ADP + H+ + 1,2-dihexadec-9-enoyl-sn-glycerol 3-phosphate  (cytosol)
   Genes: WP_041783136.1

16. CDP-diacylglycerol synthetase (n-C16:1), EC 2.7.7.41
   CTP + H+ + 1,2-dihexadec-9-enoyl-sn-glycerol 3-phosphate → CDP-1,2-dihexadec-9-enoylglycerol + Diphosphate  (cytosol)
   Genes: WP_014815313.1

17. Phosphatidylserine syntase (n-C16:1), EC 2.7.8.8
   CDP-1,2-dihexadec-9-enoylglycerol + L-Serine → CMP + H+ + Phosphatidylserine (dihexadec-9-enoyl, n-C16:1)  (cytosol)

18. Phosphatidylserine decarboxylase (n-C16:1), EC 4.1.1.65
   H+ + Phosphatidylserine (dihexadec-9-enoyl, n-C16:1) → CO2 + Phosphatidylethanolamine (dihexadec-9enoyl, n-C16:1)  (cytosol)
   Genes: WP_014817329.1

19. Diacylglycerol kinase (n-C18:1)
   1,2-Diacyl-sn-glycerol (dioctadec-11-enoyl, n-C18:1) + ATP → ADP + H+ + 1,2-dioctadec-11-enoyl-sn-glycerol 3-phosphate  (cytosol)
   Genes: WP_041783136.1

20. CDP-diacylglycerol synthetase (n-C18:1), EC 2.7.7.41
   CTP + H+ + 1,2-dioctadec-11-enoyl-sn-glycerol 3-phosphate → CDP-1,2-dioctadec-11-enoylglycerol + Diphosphate  (cytosol)
   Genes: WP_014815313.1

21. Phosphatidylserine syntase (n-C18:1), EC 2.7.8.8
   CDP-1,2-dioctadec-11-enoylglycerol + L-Serine → CMP + H+ + Phosphatidylserine (dioctadec-11-enoyl, n-C18:1)  (cytosol)

22. Phosphatidylserine decarboxylase (n-C18:1), EC 4.1.1.65
   H+ + Phosphatidylserine (dioctadec-11-enoyl, n-C18:1) → CO2 + Phosphatidylethanolamine (dioctadec-11-enoyl, n-C18:1)  (cytosol)
   Genes: WP_014817329.1

23. Lysophospholipase L2 (2-acylglycerophosphotidate, n-C14:1), EC 3.1.1.5
   2-tetradec-7-enoyl-sn-glycerol 3-phosphate + H2O → Glycerol 3-phosphate + 2 H+ + Tetradecenoate (n-C14:1)  (cytosol)

24. Glycerol-3-phosphate acyltransferase (C12:0), EC 2.3.1.15
   Dodecanoyl-ACP (n-C12:0ACP) + Glycerol 3-phosphate → 1-dodecanoyl-sn-glycerol 3-phosphate + Acyl carrier protein  (cytosol)

25. 1-tetradecanoyl-sn-glycerol 3-phosphate O-acyltransferase (n-C12:0), EC 2.3.1.51
   1-dodecanoyl-sn-glycerol 3-phosphate + Dodecanoyl-ACP (n-C12:0ACP) → Acyl carrier protein + 1,2-didodecanoyl-sn-glycerol 3-phosphate  (cytosol)
   Genes: WP_014815093.1

26. Glycerol-3-phosphate acyltransferase (C14:0), EC 2.3.1.15
   Glycerol 3-phosphate + Myristoyl-ACP (n-C14:0ACP) → 1-tetradecanoyl-sn-glycerol 3-phosphate + Acyl carrier protein  (cytosol)

27. 1-tetradecanoyl-sn-glycerol 3-phosphate O-acyltransferase (n-C14:0), EC 2.3.1.51
   1-tetradecanoyl-sn-glycerol 3-phosphate + Myristoyl-ACP (n-C14:0ACP) → Acyl carrier protein + 1,2-ditetradecanoyl-sn-glycerol 3-phosphate  (cytosol)
   Genes: WP_014815093.1

28. Glycerol-3-phosphate acyltransferase (C14:1), EC 2.3.1.15
   Glycerol 3-phosphate + Cis-tetradec-7-enoyl-[acyl-carrier protein] (n-C14:1) → 1-tetradec-7-enoyl-sn-glycerol 3-phosphate + Acyl carrier protein  (cytosol)

29. 1-tetradec-7-enoyl-sn-glycerol 3-phosphate O-acyltransferase (n-C14:1), EC 2.3.1.51
   1-tetradec-7-enoyl-sn-glycerol 3-phosphate + Cis-tetradec-7-enoyl-[acyl-carrier protein] (n-C14:1) → Acyl carrier protein + 1,2-ditetradec-7-enoyl-sn-glycerol 3-phosphate  (cytosol)
   Genes: WP_014815093.1

30. Phosphatidate phosphatase (n-C14:1)
   H2O + 1,2-ditetradec-7-enoyl-sn-glycerol 3-phosphate → 1,2-Diacyl-sn-glycerol (ditetradec-7-enoyl, n-C14:1) + Phosphate  (cytosol)

31. Diacylglycerol kinase (n-C14:1)
   1,2-Diacyl-sn-glycerol (ditetradec-7-enoyl, n-C14:1) + ATP → ADP + H+ + 1,2-ditetradec-7-enoyl-sn-glycerol 3-phosphate  (cytosol)
   Genes: WP_041783136.1

32. Glycerol-3-phosphate acyltransferase (C16:0), EC 2.3.1.15
   Glycerol 3-phosphate + Palmitoyl-ACP (n-C16:0ACP) → 1-hexadecanoyl-sn-glycerol 3-phosphate + Acyl carrier protein  (cytosol)
   Genes: WP_014816717.1

33. 1-hexadecanoyl-sn-glycerol 3-phosphate O-acyltransferase (n-C16:0), EC 2.3.1.51
   1-hexadecanoyl-sn-glycerol 3-phosphate + Palmitoyl-ACP (n-C16:0ACP) → Acyl carrier protein + 1,2-dihexadecanoyl-sn-glycerol 3-phosphate  (cytosol)
   Genes: WP_014815093.1 or WP_014816409.1 or WP_014816718.1 or WP_014818346.1

34. Glycerol-3-phosphate acyltransferase (C16:1), EC 2.3.1.15
   Glycerol 3-phosphate + Cis-hexadec-9-enoyl-[acyl-carrier protein] (n-C16:1) → 1-hexadec-9-enoyl-sn-glycerol 3-phosphate + Acyl carrier protein  (cytosol)

35. 1-hexadec-7-enoyl-sn-glycerol 3-phosphate O-acyltransferase (n-C16:1), EC 2.3.1.51
   1-hexadec-9-enoyl-sn-glycerol 3-phosphate + Cis-hexadec-9-enoyl-[acyl-carrier protein] (n-C16:1) → Acyl carrier protein + 1,2-dihexadec-9-enoyl-sn-glycerol 3-phosphate  (cytosol)
   Genes: WP_014815093.1 or WP_014818346.1

36. Glycerol-3-phosphate acyltransferase (C18:0), EC 2.3.1.15
   Glycerol 3-phosphate + Octadecanoyl-ACP (n-C18:0ACP) → 1-octadecanoyl-sn-glycerol 3-phosphate + Acyl carrier protein  (cytosol)

37. 1-octadecanoyl-sn-glycerol 3-phosphate O-acyltransferase (n-C18:0), EC 2.3.1.51
   1-octadecanoyl-sn-glycerol 3-phosphate + Octadecanoyl-ACP (n-C18:0ACP) → Acyl carrier protein + 1,2-dioctadecanoyl-sn-glycerol 3-phosphate  (cytosol)
   Genes: WP_014815093.1 or WP_014818346.1

38. CDP-diacylglycerol synthetase (n-C18:0), EC 2.7.7.41
   CTP + H+ + 1,2-dioctadecanoyl-sn-glycerol 3-phosphate → CDP-1,2-dioctadecanoylglycerol + Diphosphate  (cytosol)
   Genes: WP_014815313.1

39. Phosphatidylserine syntase (n-C18:0), EC 2.7.8.8
   CDP-1,2-dioctadecanoylglycerol + L-Serine → CMP + H+ + Phosphatidylserine (dioctadecanoyl, n-C18:0)  (cytosol)
   Genes: WP_014813836.1

40. Phosphatidylserine decarboxylase (n-C18:0), EC 4.1.1.65
   H+ + Phosphatidylserine (dioctadecanoyl, n-C18:0) → CO2 + Phosphatidylethanolamine (dioctadecanoyl, n-C18:0)  (cytosol)
   Genes: WP_014813837.1 or WP_014817329.1

41. Glycerol-3-phosphate acyltransferase (C18:1), EC 2.3.1.15
   Glycerol 3-phosphate + Cis-octadec-11-enoyl-[acyl-carrier protein] (n-C18:1) → 1-octadec-11-enoyl-sn-glycerol 3-phosphate + Acyl carrier protein  (cytosol)

42. 1-octadec-7-enoyl-sn-glycerol 3-phosphate O-acyltransferase (n-C18:1), EC 2.3.1.51
   1-octadec-11-enoyl-sn-glycerol 3-phosphate + Cis-octadec-11-enoyl-[acyl-carrier protein] (n-C18:1) → Acyl carrier protein + 1,2-dioctadec-11-enoyl-sn-glycerol 3-phosphate  (cytosol)
   Genes: WP_014815093.1 or WP_014818346.1

43. Glycerol-3-phosphate dehydrogenase (NAD), EC 1.1.1.94
   Glycerol 3-phosphate + NAD+ ⇌ Dihydroxyacetone phosphate + H+ + NADH  (cytosol)
   Genes: WP_014814021.1 or WP_014814514.1 or WP_014815127.1 or WP_014816634.1 or WP_081495153.1

44. 2-acyl-glycerophospho-ethanolamine acyltransferase (n-C14:1)
   2-Acyl-sn-glycero-3-phosphoethanolamine (n-C14:1) + ATP + Tetradecenoate (n-C14:1) → AMP + Phosphatidylethanolamine (ditetradec-7-enoyl, n-C14:1) + Diphosphate  (cytosol)
   Genes: WP_014814996.1

45. 2-acyl-glycerophospho-glycerol acyltransferase (n-C14:1)
   2-Acyl-sn-glycero-3-phosphoglycerol (n-C14:1) + ATP + Tetradecenoate (n-C14:1) → AMP + Phosphatidylglycerol (ditetradec-7-enoyl, n-C14:1) + Diphosphate  (cytosol)
   Genes: WP_014814996.1

46. Lysophospholipase L2 (2-acylglycerophosphoethanolamine, n-C12:0)
   2-Acyl-sn-glycero-3-phosphoethanolamine (n-C12:0) + H2O → Dodecanoate (n-C12:0) + Sn-Glycero-3-phosphoethanolamine + H+  (cytosol)

47. 2-acyl-glycerophospho-glycerol acyltransferase (n-C12:0)
   2-Acyl-sn-glycero-3-phosphoglycerol (n-C12:0) + ATP + Dodecanoate (n-C12:0) → AMP + Phosphatidylglycerol (didodecanoyl, n-C12:0) + Diphosphate  (cytosol)
   Genes: WP_014814996.1

48. Glycerophosphodiester phosphodiesterase (Glycerophosphoethanolamine), EC 3.1.4.46
   Sn-Glycero-3-phosphoethanolamine + H2O → Ethanolamine + Glycerol 3-phosphate + H+  (cytosol)
   Genes: WP_014818170.1

49. Lysophospholipase L2 (2-acylglycerophosphoethanolamine, n-C14:0)
   2-Acyl-sn-glycero-3-phosphoethanolamine (n-C14:0) + H2O → Sn-Glycero-3-phosphoethanolamine + H+ + Tetradecanoate (n-C14:0)  (cytosol)

50. 2-acyl-glycerophospho-glycerol acyltransferase (n-C14:0)
   2-Acyl-sn-glycero-3-phosphoglycerol (n-C14:0) + ATP + Tetradecanoate (n-C14:0) → AMP + Phosphatidylglycerol (ditetradecanoyl, n-C14:0) + Diphosphate  (cytosol)
   Genes: WP_014814996.1

51. Lysophospholipase L2 (2-acylglycerophosphoethanolamine, n-C16:0), EC 3.1.1.5
   2-Acyl-sn-glycero-3-phosphoethanolamine (n-C16:0) + H2O → Sn-Glycero-3-phosphoethanolamine + H+ + Hexadecanoate (n-C16:0)  (cytosol)
   Genes: WP_014813459.1

52. 2-acyl-glycerophospho-ethanolamine acyltransferase (n-C16:0), EC 2.3.1.40
   2-Acyl-sn-glycero-3-phosphoethanolamine (n-C16:0) + ATP + Hexadecanoate (n-C16:0) → AMP + Phosphatidylethanolamine (dihexadecanoyl, n-C16:0) + Diphosphate  (cytosol)
   Genes: WP_014814996.1

53. 2-acyl-glycerophospho-glycerol acyltransferase (n-C16:0)
   2-Acyl-sn-glycero-3-phosphoglycerol (n-C16:0) + ATP + Hexadecanoate (n-C16:0) → AMP + Phosphatidylglycerol (dihexadecanoyl, n-C16:0) + Diphosphate  (cytosol)
   Genes: WP_014814996.1

54. Lysophospholipase L2 (2-acylglycerophosphoethanolamine, n-C16:1)
   2-Acyl-sn-glycero-3-phosphoethanolamine (n-C16:1) + H2O → Sn-Glycero-3-phosphoethanolamine + H+ + Hexadecenoate (n-C16:1)  (cytosol)

55. 2-acyl-glycerophospho-glycerol acyltransferase (n-C16:1)
   2-Acyl-sn-glycero-3-phosphoglycerol (n-C16:1) + ATP + Hexadecenoate (n-C16:1) → AMP + Phosphatidylglycerol (dihexadec-9-enoyl, n-C16:1) + Diphosphate  (cytosol)
   Genes: WP_014814996.1

56. Lysophospholipase L2 (2-acylglycerophosphoethanolamine, n-C18:0), EC 3.1.1.5
   2-Acyl-sn-glycero-3-phosphoethanolamine (n-C18:0) + H2O → Sn-Glycero-3-phosphoethanolamine + H+ + Octadecanoate (n-C18:0)  (cytosol)
   Genes: WP_014813459.1

57. 2-acyl-glycerophospho-ethanolamine acyltransferase (n-C18:0), EC 2.3.1.40
   2-Acyl-sn-glycero-3-phosphoethanolamine (n-C18:0) + ATP + Octadecanoate (n-C18:0) → AMP + Phosphatidylethanolamine (dioctadecanoyl, n-C18:0) + Diphosphate  (cytosol)
   Genes: WP_014814996.1

58. 2-acyl-glycerophospho-glycerol acyltransferase (n-C18:0)
   2-Acyl-sn-glycero-3-phosphoglycerol (n-C18:0) + ATP + Octadecanoate (n-C18:0) → AMP + Phosphatidylglycerol (dioctadecanoyl, n-C18:0) + Diphosphate  (cytosol)
   Genes: WP_014814996.1

59. Lysophospholipase L2 (2-acylglycerophosphoethanolamine, n-C18:1)
   2-Acyl-sn-glycero-3-phosphoethanolamine (n-C18:1) + H2O → Sn-Glycero-3-phosphoethanolamine + H+ + Octadecenoate (n-C18:1)  (cytosol)

60. 2-acyl-glycerophospho-glycerol acyltransferase (n-C18:1)
   2-Acyl-sn-glycero-3-phosphoglycerol (n-C18:1) + ATP + Octadecenoate (n-C18:1) → AMP + Phosphatidylglycerol (dioctadec-11-enoyl, n-C18:1) + Diphosphate  (cytosol)
   Genes: WP_014814996.1

61. Phosphatidate phosphatase (periplasmic, n-C12:0)
   H2O + 1,2-didodecanoyl-sn-glycerol 3-phosphate → 1,2-Diacyl-sn-glycerol (didodecanoyl, n-C12:0) + Phosphate  (periplasm)

62. Phosphatidate phosphatase (periplasmic, n-C14:0)
   H2O + 1,2-ditetradecanoyl-sn-glycerol 3-phosphate → 1,2-Diacyl-sn-glycerol (ditetradecanoyl, n-C14:0) + Phosphate  (periplasm)

63. Phosphatidate phosphatase (periplasmic, n-C16:1)
   H2O + 1,2-dihexadec-9-enoyl-sn-glycerol 3-phosphate → 1,2-Diacyl-sn-glycerol (dihexadec-9-enoyl, n-C16:1) + Phosphate  (periplasm)

64. Phosphatidate phosphatase (periplasmic, n-C18:1)
   H2O + 1,2-dioctadec-11-enoyl-sn-glycerol 3-phosphate → 1,2-Diacyl-sn-glycerol (dioctadec-11-enoyl, n-C18:1) + Phosphate  (periplasm)

65. Phosphatidylglycerol phosphate phosphatase (periplasm, n-C16:0), EC 3.1.3.27
   H2O + Phosphatidylglycerophosphate (dihexadecanoyl, n-C16:0) → Phosphatidylglycerol (dihexadecanoyl, n-C16:0) + Phosphate  (periplasm)

66. Cardiolipin synthase (periplasmic, n-C16:0)
   2 Phosphatidylglycerol (dihexadecanoyl, n-C16:0) ⇌ Cardiolipin (tetrahexadecanoyl, n-C16:0) + Glycerol  (periplasm)
   Genes: WP_014814049.1 or WP_014814067.1 or WP_014818311.1

67. Cardiolipin hydrolase (periplasm, n-C16:0)
   Cardiolipin (tetrahexadecanoyl, n-C16:0) + H2O → H+ + 1,2-dihexadecanoyl-sn-glycerol 3-phosphate + Phosphatidylglycerol (dihexadecanoyl, n-C16:0)  (periplasm)

68. Phosphatidate phosphatase (periplasmic, n-C16:0), EC 3.1.3.4
   H2O + 1,2-dihexadecanoyl-sn-glycerol 3-phosphate → 1,2-Diacyl-sn-glycerol (dihexadecanoyl, n-C16:0) + Phosphate  (periplasm)

69. Phospholipase A1 (phosphatidylglycerol, n-C16:0) (periplasm)
   H2O + Phosphatidylglycerol (dihexadecanoyl, n-C16:0) → 2-Acyl-sn-glycero-3-phosphoglycerol (n-C16:0) + H+ + Hexadecanoate (n-C16:0)  (periplasm)

70. Phospholipase A1 (phosphatidate, n-C14:1) (periplasm), EC 3.1.1.32
   H2O + 1,2-ditetradec-7-enoyl-sn-glycerol 3-phosphate → 2-tetradec-7-enoyl-sn-glycerol 3-phosphate + Tetradecenoate (n-C14:1)  (periplasm)

71. Phospholipase A1 (phosphatidylethanolamine, n-C12:0) (periplasm)
   H2O + Phosphatidylethanolamine (didodecanoyl, n-C12:0) → 2-Acyl-sn-glycero-3-phosphoethanolamine (n-C12:0) + Dodecanoate (n-C12:0) + H+  (periplasm)

72. Phospholipase A1 (phosphatidylethanolamine, n-C14:0) (periplasm)
   H2O + Phosphatidylethanolamine (ditetradecanoyl, n-C14:0) → 2-Acyl-sn-glycero-3-phosphoethanolamine (n-C14:0) + H+ + Tetradecanoate (n-C14:0)  (periplasm)

73. Phospholipase A1 (phosphatidylethanolamine, n-C14:1) (periplasm)
   H2O + Phosphatidylethanolamine (ditetradec-7-enoyl, n-C14:1) → 2-Acyl-sn-glycero-3-phosphoethanolamine (n-C14:1) + H+ + Tetradecenoate (n-C14:1)  (periplasm)

74. Phospholipase A1 (phosphatidylethanolamine, n-C16:0) (periplasm), EC 3.1.1.32
   H2O + Phosphatidylethanolamine (dihexadecanoyl, n-C16:0) → 2-Acyl-sn-glycero-3-phosphoethanolamine (n-C16:0) + H+ + Hexadecanoate (n-C16:0)  (periplasm)

75. Phospholipase A1 (phosphatidylethanolamine, n-C16:1) (periplasm)
   H2O + Phosphatidylethanolamine (dihexadec-9enoyl, n-C16:1) → 2-Acyl-sn-glycero-3-phosphoethanolamine (n-C16:1) + H+ + Hexadecenoate (n-C16:1)  (periplasm)

76. Phospholipase A1 (phosphatidylethanolamine, n-C18:0) (periplasm), EC 3.1.1.32
   H2O + Phosphatidylethanolamine (dioctadecanoyl, n-C18:0) → 2-Acyl-sn-glycero-3-phosphoethanolamine (n-C18:0) + H+ + Octadecanoate (n-C18:0)  (periplasm)

77. Phospholipase A1 (phosphatidylethanolamine, n-C18:1) (periplasm)
   H2O + Phosphatidylethanolamine (dioctadec-11-enoyl, n-C18:1) → 2-Acyl-sn-glycero-3-phosphoethanolamine (n-C18:1) + H+ + Octadecenoate (n-C18:1)  (periplasm)

78. Phospholipase A1 (phosphatidylglycerol, n-C12:0) (periplasm)
   H2O + Phosphatidylglycerol (didodecanoyl, n-C12:0) → 2-Acyl-sn-glycero-3-phosphoglycerol (n-C12:0) + Dodecanoate (n-C12:0) + H+  (periplasm)

79. Phospholipase A1 (phosphatidylglycerol, n-C14:0) (periplasm)
   H2O + Phosphatidylglycerol (ditetradecanoyl, n-C14:0) → 2-Acyl-sn-glycero-3-phosphoglycerol (n-C14:0) + H+ + Tetradecanoate (n-C14:0)  (periplasm)

80. Phospholipase A1 (phosphatidylglycerol, n-C14:1) (periplasm)
   H2O + Phosphatidylglycerol (ditetradec-7-enoyl, n-C14:1) → 2-Acyl-sn-glycero-3-phosphoglycerol (n-C14:1) + H+ + Tetradecenoate (n-C14:1)  (periplasm)

81. Phospholipase A1 (phosphatidylglycerol, n-C16:1) (periplasm)
   H2O + Phosphatidylglycerol (dihexadec-9-enoyl, n-C16:1) → 2-Acyl-sn-glycero-3-phosphoglycerol (n-C16:1) + H+ + Hexadecenoate (n-C16:1)  (periplasm)

82. Phospholipase A1 (phosphatidylglycerol, n-C18:0) (periplasm)
   H2O + Phosphatidylglycerol (dioctadecanoyl, n-C18:0) → 2-Acyl-sn-glycero-3-phosphoglycerol (n-C18:0) + H+ + Octadecanoate (n-C18:0)  (periplasm)

83. Phospholipase A1 (phosphatidylglycerol, n-C18:1) (periplasm)
   H2O + Phosphatidylglycerol (dioctadec-11-enoyl, n-C18:1) → 2-Acyl-sn-glycero-3-phosphoglycerol (n-C18:1) + H+ + Octadecenoate (n-C18:1)  (periplasm)

84. Sulfite reductase
   5 H+ + 3 NADH + Sulfite → 3 H2O + Hydrogen sulfide + 3 NAD+  (cytosol)

85. CDP-Diacylglycerol pyrophostatase (C16:0, C19:0)
   H2O + Cdp diacylglycerol (C16:0, C19:0) → CMP + 2 H+ + 1,2-sn-glycerol 3-phosphate  (cytosol)

86. CDP-diacylglycerol synthetase (C16:0, C19:0)
   CTP + H+ + 1,2-sn-glycerol 3-phosphate → Diphosphate + Cdp diacylglycerol (C16:0, C19:0)  (cytosol)
   Genes: WP_014815237.1

87. CDAPPA190
   H2O + Cdp diacylglycerol (C19:0, C19:0) → CMP + 2 H+ + 1,2-sn-glycerol 3-phosphate  (cytosol)

88. DASYN190190
   CTP + H+ + 1,2-sn-glycerol 3-phosphate → Diphosphate + Cdp diacylglycerol (C19:0, C19:0)  (cytosol)
   Genes: WP_014815237.1

Subsystem: Glycerophospholipid metabolism